Lipoprotein biosynthesis (diacylglyceryl transfer) in Pseudoduganella armeniaca

Class: Protein modification. Proteins placed by automatic annotation (unreviewed entries).

Member: phosphatidylglycerol--prolipoprotein diacylglyceryl transferase (EC 2.5.1.145). Genes: lgt (C9I28_23590, A0A2R4CFM4)
  L-cysteinyl-[prolipoprotein] + a 1,2-diacyl-sn-glycero-3-phospho-(1'-sn-glycerol) = an S-1,2-diacyl-sn-glyceryl-L-cysteinyl-[prolipoprotein] + sn-glycerol 1-phosphate + H(+) [RHEA:56712]
